Photosynthesis > photophosphorylation > photosystem I > LHC-I complex
Utricularia gibba, MapMan bin assignment (PLAZA 5.0)

Identifier: 1.1.4.1
Parent bin: Photosynthesis > photophosphorylation > photosystem I
Child terms with annotated genes: Photosynthesis > photophosphorylation > photosystem I > LHC-I complex > component LHCa1 (1); Photosynthesis > photophosphorylation > photosystem I > LHC-I complex > component LHCa2 (2); Photosynthesis > photophosphorylation > photosystem I > LHC-I complex > component LHCa4 (1); Photosynthesis > photophosphorylation > photosystem I > LHC-I complex > component LHCa5 (1)

Photosynthesis > photophosphorylation > photosystem I > LHC-I complex > component LHCa1 (1):
- unitig_46.g18592

Photosynthesis > photophosphorylation > photosystem I > LHC-I complex > component LHCa2 (2):
unitig_22.g6405, unitig_699.g19955

Photosynthesis > photophosphorylation > photosystem I > LHC-I complex > component LHCa4 (1):
unitig_37.g12727

Photosynthesis > photophosphorylation > photosystem I > LHC-I complex > component LHCa5 (1):
unitig_46.g17934
